One subsystem of EMBL GEMs Amycolatopsis saalfeldensis DSM 44993, a genome-scale metabolic model of Amycolatopsis saalfeldensis DSM 44993: 7 reactions and 5 genes.
The model file names no subsystems; reactions are grouped by the subsystem or pathway that their identifiers have in BiGG, VMH, KEGG or MetaCyc, so a group may be only a fragment of its pathway.

1. Acyl Carrier Protein Synthase, EC 3.6.1.-
   CoA + H2O → 2 H+ + Pantetheine 4'-phosphate + Adenosine 3',5'-bisphosphate  (cytosol)
   Genes: WP_091626956.1

2. Hydroxymethylpyrimidine kinase (CTP)
   4-Amino-5-hydroxymethyl-2-methylpyrimidine + CTP → 4-Amino-2-methyl-5-phosphomethylpyrimidine + CDP + H+  (cytosol)
   Genes: WP_091617265.1

3. Hydroxymethylpyrimidine kinase (UTP)
   4-Amino-5-hydroxymethyl-2-methylpyrimidine + UTP → 4-Amino-2-methyl-5-phosphomethylpyrimidine + H+ + UDP  (cytosol)
   Genes: WP_091617265.1

4. Hydroxymethylpyrimidine kinase (GTP)
   4-Amino-5-hydroxymethyl-2-methylpyrimidine + GTP → 4-Amino-2-methyl-5-phosphomethylpyrimidine + GDP + H+  (cytosol)
   Genes: WP_091617265.1

5. 2C-methyl-D-erythritol 2,4 cyclodiphosphate dehydratase
   2-C-methyl-D-erythritol 2,4-cyclodiphosphate + H+ + Ferredoxin (reduced form 4:2) → 1-hydroxy-2-methyl-2-(E)-butenyl 4-diphosphate + H2O + Ferredoxin (oxidized form 4:2)  (cytosol)
   Genes: WP_091628191.1

6. Phosphopantothenate-cysteine ligase, EC 6.3.2.5
   D-4'-Phosphopantothenate + CTP + L-Cysteine → N-((R)-4-Phosphopantothenoyl)-L-cysteine + CDP + H+ + Phosphate  (cytosol)
   Genes: WP_091619159.1

7. Protoporphyrinogen oxidase (anaerobic, FAD)
   3 FAD + Protoporphyrinogen IX → 3 FADH2 + Protoporphyrin  (cytosol)
   Genes: WP_091628892.1

Subsystem: Vitamins and Cofactor Biosynthesis